Organism: Populus trichocarpa
Source: MapMan bin assignment (PLAZA 5.0)

Genes assigned to this bin (1):
- rps4 (ribosomal protein S4)

MapMan bin: Protein biosynthesis > organelle machinery > plastidial ribosome > small ribosomal subunit proteome > component psRPS4
Identifier: 17.7.2.2.4
Parent bin: Protein biosynthesis > organelle machinery > plastidial ribosome > small ribosomal subunit proteome
